MEA1
Organism: Homo sapiens
Evidence: text mining, prediction, high-throughput screens or automatic expansion of pathway diagrams; not curated as such by hand
Identifier: Q16626
Protein name: Male-enhanced antigen 1

Text-mined or predicted regulation:
1. E2F4 (Transcription factor E2F4) regulates transcription of MEA1 [HTRIdb, PAZAR, DoRothEA confidence D; PMID 17531812]
2. Transcription factors without a cited paper, each regulates transcription of MEA1: EGR1, ETS1, TFAP2C, ZNF263 [PAZAR, DoRothEA confidence D]